Organism: Musa acuminata
Source: MapMan bin assignment (PLAZA 5.0)

Genes assigned to this bin (11):
Ma01_g11360, Ma02_g02550, Ma02_g07760, Ma03_g03070, Ma03_g15290, Ma03_g26430, Ma05_g21510, Ma06_g30420, Ma08_g04220, Ma08_g29460, Ma11_g20740

MapMan bin: RNA biosynthesis > transcriptional regulation > NIN-like  transcription factor superfamily > transcription factor (NLP)
Identifier: 15.5.6.2
Parent bin: RNA biosynthesis > transcriptional regulation > NIN-like  transcription factor superfamily
